Organism: Sesamum indicum
Source: PlantRegMap
Method: promoter motif matches that lie in conserved elements or pass the FunTFBS conservation filter

Targets with a functional binding site (FunTFBS) (2):
LOC105172334, LOC105162378

Targets with a motif in a conserved element (12):
LOC105158248, LOC105160845, LOC105162294, LOC105162510, LOC105165097, LOC105166090, LOC105168193, LOC105168206, LOC105173554, LOC105174300, LOC105174632, LOC105176329

Regulon: LOC105165158 targets
Product: transcription factor MYC2
